L-leucine biosynthesis in Desulfosporosinus youngiae DSM 17734

Class: Amino-acid biosynthesis. Proteins placed by automatic annotation (unreviewed entries).

Sub-pathway: L-leucine from 3-methyl-2-oxobutanoate
Step 1 of 4: 2-isopropylmalate synthase (EC 2.3.3.13). Genes: leuA (DesyoDRAFT_4332, H5XY77), leuA (DesyoDRAFT_3318, H5Y598)
  3-methyl-2-oxobutanoate + acetyl-CoA + H2O = (2S)-2-isopropylmalate + CoA + H(+) [RHEA:21524]
Step 2 of 4: 3-isopropylmalate dehydratase (EC 4.2.1.33). Genes: DesyoDRAFT_0387 (H5Y1G7), DesyoDRAFT_2865 (H5Y485)
  (2R,3S)-3-isopropylmalate = (2S)-2-isopropylmalate [RHEA:32287]
Step 3 of 4: 3-isopropylmalate dehydrogenase (EC 1.1.1.85). Genes: leuB (DesyoDRAFT_3317, H5XWH8)
  (2R,3S)-3-isopropylmalate + NAD(+) = 4-methyl-2-oxopentanoate + CO2 + NADH [RHEA:32271]
Step 4 of 4: branched-chain-amino-acid transaminase (EC 2.6.1.42). Genes: ilvE (DesyoDRAFT_3322, H5Y5A2)
  L-leucine + 2-oxoglutarate = 4-methyl-2-oxopentanoate + L-glutamate [RHEA:18321]
  L-valine + 2-oxoglutarate = 3-methyl-2-oxobutanoate + L-glutamate [RHEA:24813]
  L-isoleucine + 2-oxoglutarate = (S)-3-methyl-2-oxopentanoate + L-glutamate [RHEA:24801]
Step 4 of 4: branched-chain-amino-acid transaminase (EC 2.6.1.42). Genes: DesyoDRAFT_1390 (H5Y2Z1)
  L-valine + 2-oxoglutarate = 3-methyl-2-oxobutanoate + L-glutamate [RHEA:24813]
  L-leucine + 2-oxoglutarate = 4-methyl-2-oxopentanoate + L-glutamate [RHEA:18321]
  L-isoleucine + 2-oxoglutarate = (S)-3-methyl-2-oxopentanoate + L-glutamate [RHEA:24801]
